Organism: Desulfoglaeba alkanexedens ALDC. Proteins placed by automatic annotation (unreviewed entries).

Other members. Genes: FDQ92_03750 (A0A4P8L697)

Pathway: UDP-alpha-D-xylose biosynthesis (nucleotide-sugar biosynthesis) in Desulfoglaeba alkanexedens ALDC.
